GnRH secretion - Arvicanthis niloticus (African grass rat)
KEGG pathway anu04929
Organism: Arvicanthis niloticus (African grass rat) (Eukaryotes > Animals > Mammals > Rodents)
The steps and any description are KEGG's general ones. This genome's genes are matched to them by orthology.
Class: Organismal Systems > Endocrine system

## Interactions and regulation (reference wiring, genes placed by orthology)
Key: -> activation, -| inhibition, => induced expression, =| repressed expression, --- binding, -+- dissociation, ..> indirect effect, -/- lost interaction, ... state change.
Cacna1g/Cacna1h/Cacna1i is linked to Trpc1/Trpc4/Trpc5 (relation type not given)
Gabbr2/Gabbr1 is linked to Kcnj11 group (Kcnj11, Kcnj3, Kcnj6, Kcnj9, Kcnj5) (relation type not given)
Estradiol-17beta is linked to Kiss1 (relation type not given)
Kiss1 is linked to Kiss1r (relation type not given)
Kiss1r is linked to Gnaq/Gna11, Pik3r3 group (Pik3r3, Pik3r2, Pik3r1, Pik3cb, Pik3ca, Pik3cd) and Arrb1/Arrb2 (relation type not given)
Gnaq/Gna11 is linked to Plcb4 group (Plcb4, Plcb1, Plcb2, Plcb3) (relation type not given)
Plcb4 group is linked to Diacylglycerol and D-myo-Inositol 1,4,5-trisphosphate (relation type not given)
Diacylglycerol is linked to Prkca/Prkcb/Prkcg, Trpc1/Trpc4/Trpc5 and Kcnj11 group (relation type not given)
Prkca/Prkcb/Prkcg is linked to Hras/Kras/Nras and Kcnn1 group (Kcnn1, Kcnn2, Kcnn3, Kcnn4) (relation type not given)
Hras/Kras/Nras is linked to Raf1 (relation type not given)
Raf1 is linked to Map2k1/Map2k2 (relation type not given)
Map2k1/Map2k2 is linked to Mapk3/Mapk1 (relation type not given)
Mapk3/Mapk1 is linked to Gnrh1 (relation type not given)
D-myo-Inositol 1,4,5-trisphosphate is linked to Itpr1/Itpr2/Itpr3 (relation type not given)
Itpr1/Itpr2/Itpr3 is linked to Calcium cation (relation type not given)
Calcium cation is linked to Prkca/Prkcb/Prkcg (relation type not given)
Arrb1/Arrb2 is linked to Mapk3/Mapk1 (relation type not given)
Pik3r3 group is linked to Akt1/Akt2/Akt3 (relation type not given)
Akt1/Akt2/Akt3 is linked to Gnrh1 (relation type not given)
Testosterone is linked to Kiss1 (relation type not given)
Estradiol-17beta is linked to Esr2 and Gper1 (relation type not given)
Esr2 is linked to Cacna1g, Cacna1h and Cacna1i (relation type not given)

## Genes
Pik3cb (117693421): phosphatidylinositol 4,5-bisphosphate 3-kinase catalytic subunit beta isoform [K00922; EC 2.7.1.153]
Pik3ca (117706649): phosphatidylinositol 4,5-bisphosphate 3-kinase catalytic subunit alpha isoform [K00922; EC 2.7.1.153]
Pik3cd (117708986): phosphatidylinositol 4,5-bisphosphate 3-kinase catalytic subunit delta isoform isoform X1 [K00922; EC 2.7.1.153]
Pik3r3 (117708961): phosphatidylinositol 3-kinase regulatory subunit gamma isoform X1 [K02649]
Pik3r2 (117721973): phosphatidylinositol 3-kinase regulatory subunit beta isoform X1 [K02649]
Pik3r1 (117723761): phosphatidylinositol 3-kinase regulatory subunit alpha isoform X2 [K02649]
Prkca (117709948): protein kinase C alpha type isoform X1 [K02677; EC 2.7.11.13]
Hras (117706664): GTPase HRas isoform X1 [K02833]
Gper1 (117697857): G-protein coupled estrogen receptor 1 [K04246]
Gper1 (143438019): G-protein coupled estrogen receptor 1 [K04246]
Raf1 (117715476): RAF proto-oncogene serine/threonine-protein kinase isoform X2 [K04366; EC 2.7.11.1]
Map2k1 (117699009): dual specificity mitogen-activated protein kinase kinase 1 [K04368; EC 2.7.12.2]
Map2k1 (143439404): dual specificity mitogen-activated protein kinase kinase 1 [K04368; EC 2.7.12.2]
Map2k2 (117696143): dual specificity mitogen-activated protein kinase kinase 2 isoform X1 [K04369; EC 2.7.12.2]
Map2k2 (143435803): dual specificity mitogen-activated protein kinase kinase 2 isoform X1 [K04369; EC 2.7.12.2]
Mapk3 (117693439): mitogen-activated protein kinase 3 [K04371; EC 2.7.11.24]
Mapk1 (117717711): mitogen-activated protein kinase 1 [K04371; EC 2.7.11.24]
Arrb1 (117710144): beta-arrestin-1 isoform X1 [K04439]
Arrb2 (117711031): beta-arrestin-2 [K04439]
Akt1 (117697536): RAC-alpha serine/threonine-protein kinase isoform X1 [K04456; EC 2.7.11.1]
Akt2 (117706636): RAC-beta serine/threonine-protein kinase isoform X1 [K04456; EC 2.7.11.1]
Akt3 (117721481): RAC-gamma serine/threonine-protein kinase isoform X1 [K04456; EC 2.7.11.1]
Akt1 (143436721): RAC-alpha serine/threonine-protein kinase [K04456; EC 2.7.11.1]
Gabbr2 (117709144): gamma-aminobutyric acid type B receptor subunit 2 [K04615]
Gabbr1 (117724147): gamma-aminobutyric acid type B receptor subunit 1 isoform X1 [K04615]
Gnaq (117705469): guanine nucleotide-binding protein G(q) subunit alpha [K04634]
Gna11 (117696350): guanine nucleotide-binding protein subunit alpha-11 [K04635]
Gna11 (143435772): guanine nucleotide-binding protein subunit alpha-11 [K04635]
Cacna1c (117715086): voltage-dependent L-type calcium channel subunit alpha-1C [K04850]
Cacna1d (117705045): voltage-dependent L-type calcium channel subunit alpha-1D isoform X1 [K04851]
Cacna1f (117695376): voltage-dependent L-type calcium channel subunit alpha-1F isoform X1 [K04853]
Cacna1g (117711804): voltage-dependent T-type calcium channel subunit alpha-1G isoform X1 [K04854]
Cacna1h (117710364): voltage-dependent T-type calcium channel subunit alpha-1H [K04855]
Cacna1i (117718733): voltage-dependent T-type calcium channel subunit alpha-1I [K04856]
Cacna1s (117716104): voltage-dependent L-type calcium channel subunit alpha-1S isoform X1 [K04857]
Kcnn1 (117721218): potassium intermediate/small conductance calcium-activated channel subfamily N member 1 [K04942]
Kcnn2 (117719969): potassium intermediate/small conductance calcium-activated channel subfamily N member 2 [K04943]
Kcnn3 (117707049): potassium intermediate/small conductance calcium-activated channel subfamily N member 3 [K04944]
Kcnn4 (117719940): potassium intermediate/small conductance calcium-activated channel subfamily N member 4 [K04945]
Hcn1 (117723783): hyperpolarization activated cyclic nucleotide-gated potassium channel 1 [K04954]
Hcn2 (143435890): hyperpolarization activated cyclic nucleotide-gated potassium channel 2 [K04955]
Hcn3 (117707705): hyperpolarization activated cyclic nucleotide-gated potassium channel 3 [K04956]
Itpr1 (117714720): inositol 1,4,5-trisphosphate-gated calcium channel ITPR1 [K04958]
Itpr2 (117714743): inositol 1,4,5-trisphosphate-gated calcium channel ITPR2 [K04959]
Itpr3 (117724336): inositol 1,4,5-trisphosphate-gated calcium channel ITPR3 isoform X1 [K04960]
Trpc1 (117693698): transient receptor potential cation channel subfamily C member 1 [K04964]
Trpc4 (117706893): transient receptor potential cation channel subfamily C member 4 [K04967]
Trpc5 (117694664): transient receptor potential cation channel subfamily C member 5 [K04968]
Kcnj3 (117704347): potassium inwardly-rectifying channel subfamily J member 3 [K04997]
Kcnj5 (117699118): G protein-activated inward rectifier potassium channel 4 [K04999]
Kcnj5 (143438932): potassium inwardly-rectifying channel subfamily J member 5 [K04999]
Kcnj6 (117717506): potassium inwardly-rectifying channel subfamily J member 6 [K05000]
Kcnj9 (117721453): potassium inwardly-rectifying channel subfamily J member 9 [K05002]
Kcnj11 (117718720): potassium inwardly-rectifying channel subfamily J member 11 [K05004]
Gnrh1 (117705290): gonadotropin-releasing hormone [K05252]
Plcb4 (117703017): 1-phosphatidylinositol 4,5-bisphosphate phosphodiesterase beta-4 isoform X8 [K05858; EC 3.1.4.11]
Plcb1 (117703351): LOW QUALITY PROTEIN: 1-phosphatidylinositol 4,5-bisphosphate phosphodiesterase beta-1 [K05858; EC 3.1.4.11]
Plcb2 (117703529): 1-phosphatidylinositol 4,5-bisphosphate phosphodiesterase beta-2 isoform X2 [K05858; EC 3.1.4.11]
Plcb3 (117712005): 1-phosphatidylinositol 4,5-bisphosphate phosphodiesterase beta-3 isoform X1 [K05858; EC 3.1.4.11]
Spp1 (117699635): osteopontin [K06250]
Spp1 (143439769): secreted phosphoprotein 1 [K06250]
Kras (117714902): GTPase KRas isoform X1 [K07827]
Nras (117706966): GTPase NRas [K07828]
Kiss1r (117696146): kiSS-1 receptor [K08374]
Kiss1r (143435874): kiSS-1 receptor isoform X1 [K08374]
Lhb (117714901): lutropin subunit beta [K08521]
Cga (117709376): glycoprotein hormones alpha chain [K08522]
Esr2 (117697284): estrogen receptor beta isoform X1 [K08551]
Esr2 (143437087): estrogen receptor beta isoform X1 [K08551]
Prkcb (117717067): protein kinase C beta type isoform X1 [K19662; EC 2.7.11.13]
Prkcg (117701003): protein kinase C gamma type isoform X1 [K19663; EC 2.7.11.13]
Prkcg (143440904): protein kinase C gamma type [K19663; EC 2.7.11.13]
Kiss1 (117716359): metastasis-suppressor KiSS-1 [K23140]
